Organism: Parachlamydia acanthamoebae UV-7, genome GCF_000253035.1 (Chlamydiota); 2 of 2 orthologous groups of one pathway present.

- AceA, Isocitrate lyase (COG2224; EC 4.1.3.1): PUV_RS05485 (WP_013924799.1, 427 aa)
  D-threo-isocitrate = glyoxylate + succinate
- AceB, Malate synthase (COG2225; EC 2.3.3.9): PUV_RS05490 (WP_013924800.1, 533 aa)
  glyoxylate + acetyl-CoA + H2O = (S)-malate + CoA + H(+)

Pathway or system: TCA cycle, glyoxylate bypass.
